FAD biosynthesis in Mycobacterium botniense

Class: Cofactor biosynthesis. Proteins placed by automatic annotation (unreviewed entries).

Sub-pathway: FAD from FMN
Step 1 of 1: FAD synthase (EC 2.7.7.2); riboflavin kinase (EC 2.7.1.26). Genes: ribF (MBOT_37750, A0A7I9Y2Z9)
  FMN + ATP + H(+) = FAD + diphosphate [RHEA:17237]
  riboflavin + ATP = FMN + ADP + H(+) [RHEA:14357]
